Valine, leucine, and isoleucine metabolism in Ventosimonas gracilis CV58
Subsystem of EMBL GEMs Ventosimonas gracilis CV58, a genome-scale metabolic model of Ventosimonas gracilis CV58. It holds 18 reactions and 11 genes.
The model file names no subsystems; reactions are grouped by the subsystem or pathway that their identifiers have in BiGG, VMH, KEGG or MetaCyc, so a group may be only a fragment of its pathway.

1. 3-hydroxyisobutyryl-CoA hydrolase, EC 3.1.2.4
   H2O + (S)-3-Hydroxyisobutyryl-CoA → CoA + H+ + 3-Hydroxy-2-methylpropanoate  (cytosol)

2. 3-hydroxyisobutyrate dehydrogenase, EC 1.1.1.35
   NAD+ + 3-Hydroxy-2-methylpropanoate → H+ + NADH + (S)-Methylmalonate semialdehyde  (cytosol)

3. Acetolactate synthase, EC 2.2.1.6
   H+ + 2 Pyruvate → (S)-2-Acetolactate + CO2  (cytosol)
   Genes: WP_068386724.1 and WP_068386727.1

4. Ketol-acid reductoisomerase (2,3-dihydroxy-3-methylbutanoate), EC 1.1.1.86
   (R)-2,3-Dihydroxy-3-methylbutanoate + NADP+ ⇌ (S)-2-Acetolactate + H+ + NADPH  (cytosol)
   Genes: WP_068386729.1

5. Acyl CoA dehydrogenase  isobutyryl CoA, EC 1.3.99.2
   O2 + 2 Isobutyryl-CoA → 2 H2O + 2 2-Methylprop-2-enoyl-CoA  (cytosol)
   Genes: WP_068392334.1

6. Dihydroxy-acid dehydratase (2,3-dihydroxy-3-methylbutanoate), EC 4.2.1.9
   (R)-2,3-Dihydroxy-3-methylbutanoate → 3-Methyl-2-oxobutanoate + H2O  (cytosol)
   Genes: WP_068391167.1

7. 2-isopropylmalate synthase, EC 2.3.3.13
   3-Methyl-2-oxobutanoate + Acetyl-CoA + H2O → 3-Carboxy-3-hydroxy-4-methylpentanoate + CoA + H+  (cytosol)
   Genes: WP_068391618.1

8. 2-isopropylmalate hydratase, EC 4.2.1.33
   2-Isopropylmaleate + H2O ⇌ 3-Carboxy-3-hydroxy-4-methylpentanoate  (cytosol)
   Genes: WP_068386529.1 and WP_068386532.1

9. Valine transaminase, EC 2.6.1.6
   2-Oxoglutarate + L-Valine ⇌ 3-Methyl-2-oxobutanoate + L-Glutamate  (cytosol)
   Genes: WP_068389657.1

10. Isoleucine transaminase, EC 2.6.1.42
   2-Oxoglutarate + L-Isoleucine ⇌ (S)-3-Methyl-2-oxopentanoate + L-Glutamate  (cytosol)
   Genes: WP_068389657.1

11. Leucine transaminase (irreversible), EC 2.6.1.67
   4-Methyl-2-oxopentanoate + L-Glutamate → 2-Oxoglutarate + L-Leucine  (cytosol)
   Genes: WP_068389657.1

12. 3-isopropylmalate dehydrogenase, EC 1.1.1.85
   3-Carboxy-2-hydroxy-4-methylpentanoate + NAD+ → 3-Carboxy-4-methyl-2-oxopentanoate + H+ + NADH  (cytosol)
   Genes: WP_068386526.1

13. 2-Oxo-4-methyl-3-carboxypentanoate decarboxylation, EC 1.1.1.85
   3-Carboxy-4-methyl-2-oxopentanoate + H+ → 4-Methyl-2-oxopentanoate + CO2  (cytosol)
   Genes: none (spontaneous)

14. 3-isopropylmalate dehydratase, EC 4.2.1.33
   3-Carboxy-2-hydroxy-4-methylpentanoate ⇌ 2-Isopropylmaleate + H2O  (cytosol)
   Genes: WP_068386529.1 and WP_068386532.1

15. L-threonine deaminase, EC 4.3.1.19
   L-Threonine → 2-Oxobutanoate + Ammonium  (cytosol)
   Genes: WP_068386546.1

16. 2-aceto-2-hydroxybutanoate synthase, EC 2.2.1.6
   2-Oxobutanoate + H+ + Pyruvate → (S)-2-Aceto-2-hydroxybutanoate + CO2  (cytosol)
   Genes: WP_068386724.1 and WP_068386727.1

17. Ketol-acid reductoisomerase (2-Acetolactate), EC 1.1.1.86
   (S)-2-Aceto-2-hydroxybutanoate + H+ + NADPH ⇌ (R)-2,3-Dihydroxy-3-methylpentanoate + NADP+  (cytosol)
   Genes: WP_068386729.1

18. Dihydroxy-acid dehydratase (2,3-dihydroxy-3-methylpentanoate), EC 4.2.1.9
   (R)-2,3-Dihydroxy-3-methylpentanoate → (S)-3-Methyl-2-oxopentanoate + H2O  (cytosol)
   Genes: WP_068391167.1

Genes: WP_068386724.1, WP_068386727.1, WP_068392334.1, WP_068391167.1, WP_068389657.1, WP_068386526.1, WP_068386529.1, WP_068386532.1, WP_068391618.1, WP_068386729.1, WP_068386546.1